A KEGG organism pathway
Organism: Thermococcus profundus (Prokaryotes > Archaea > Methanobacteriota > Thermococcus)
The steps and any description are KEGG's general ones. This genome's genes are matched to them by orthology.

## Genes
  A3L09_05810: DNA mismatch repair protein [K07456]
  A3L09_10615: hypothetical protein [K03657; EC 5.6.2.4]
  A3L09_08345: single-stranded DNA endonuclease [K07462; EC 3.1.-.-]
  A3L09_04725: DNA polymerase sliding clamp [K04802]
  A3L09_10660: hypothetical protein [K04802]
  A3L09_04330: DNA ligase [K10747; EC 6.5.1.1, 6.5.1.6, 6.5.1.7]

This pathway is Mismatch repair - Thermococcus profundus.
KEGG pathway tprf03430
Class: Genetic Information Processing > Replication and repair

DNA mismatch repair (MMR) is a highly conserved biological pathway that plays a key role in maintaining genomic stability. MMR corrects DNA mismatches generated during DNA replication, thereby preventing mutations from becoming permanent in dividing cells. MMR also suppresses homologous recombination and was recently shown to play a role in DNA damage signaling. Defects in MMR are associated with genome-wide instability, predisposition to certain types of cancer including HNPCC, resistance to certain chemotherapeutic agents, and abnormalities in meiosis and sterility in mammalian systems. The Escherichia coli MMR pathway has been extensively studied and is well characterized. In E. coli, the mismatch-activated MutS-MutL-ATP complex licenses MutH to incise the nearest unmethylated GATC sequence. UvrD and an exonuclease generate a gap. This gap is filled by pol III and DNA ligase. The GATC sites are then methylated by Dam. Several human MMR proteins have been identified based on their homology to E. coli MMR proteins. These include human homologs of MutS and MutL. Although E. coli MutS and MutL proteins are homodimers, human MutS and MutL homologs are heterodimers. The role of hemimethylated dGATC sites as a signal for strand discrimination is not conserved from E. coli to human. Human MMR is presumed to be nick-directed in vivo, and is thought to discriminate daughter and template strands using a strand-specific nick.
